Organism: Enterovibrio norvegicus FF-454. Proteins placed by automatic annotation (unreviewed entries).

Member: 6-carboxytetrahydropterin synthase (EC 4.1.2.50). Genes: A1OK_14590 (A0A1E5C190)
  7,8-dihydroneopterin 3'-triphosphate + H2O = 6-carboxy-5,6,7,8-tetrahydropterin + triphosphate + acetaldehyde + 2 H(+) [RHEA:27966]
Member: 7-carboxy-7-deazaguanine synthase (EC 4.3.99.3). Genes: queE (A1OK_14585, A0A1E5C176)
  6-carboxy-5,6,7,8-tetrahydropterin + H(+) = 7-carboxy-7-carbaguanine + NH4(+) [RHEA:27974]
Member: 7-cyano-7-deazaguanine synthase (EC 6.3.4.20). Genes: queC (A1OK_19565, A0A1E5CBI5)
  7-carboxy-7-carbaguanine + NH4(+) + 2 ATP = 7-cyano-7-carbaguanine + 2 AMP + 2 diphosphate + 2 H(+) [RHEA:27982]

Pathway: 7-cyano-7-deazaguanine biosynthesis (purine metabolism) in Enterovibrio norvegicus FF-454.
